WDR20: predicted functional interactions
Reactome functional interaction network. Organism: Homo sapiens.

- WDR20 has a predicted functional interaction (classifier score) with USP46 (0.92).